Molybdopterin biosynthesis in Fusarium albosuccineum

Class: Cofactor biosynthesis. Proteins placed by automatic annotation (unreviewed entries).

Member: molybdopterin synthase (EC 2.8.1.12). Genes: cnxH (FALBO_330, A0A8H4LNW0)
  2 [molybdopterin-synthase sulfur-carrier protein]-C-terminal-Gly-aminoethanethioate + cyclic pyranopterin phosphate + H2O = molybdopterin + 2 [molybdopterin-synthase sulfur-carrier protein]-C-terminal Gly-Gly + 2 H(+) [RHEA:26333]
Member: molybdopterin molybdotransferase (EC 2.10.1.1); molybdopterin adenylyltransferase (EC 2.7.7.75). Genes: FALBO_4023 (A0A8H4LG87)
  adenylyl-molybdopterin + molybdate = Mo-molybdopterin + AMP + H(+) [RHEA:35047]
  molybdopterin + ATP + H(+) = adenylyl-molybdopterin + diphosphate [RHEA:31331]
Member: molybdopterin-synthase adenylyltransferase (EC 2.7.7.80); molybdopterin synthase sulfurtransferase (EC 2.8.1.11). Genes: uba4 (FALBO_6220, A0A8H4PBZ5)
  [molybdopterin-synthase sulfur-carrier protein]-C-terminal Gly-Gly + ATP + H(+) = [molybdopterin-synthase sulfur-carrier protein]-C-terminal Gly-Gly-AMP + diphosphate [RHEA:43616]
  [molybdopterin-synthase sulfur-carrier protein]-C-terminal Gly-Gly-AMP + S-sulfanyl-L-cysteinyl-[cysteine desulfurase] + AH2 = [molybdopterin-synthase sulfur-carrier protein]-C-terminal-Gly-aminoethanethioate + L-cysteinyl-[cysteine desulfurase] + A + AMP + 2 H(+) [RHEA:48612]
Member: cyclic pyranopterin monophosphate synthase (EC 4.6.1.17); GTP 3',8-cyclase (EC 4.1.99.22). Genes: FALBO_3388 (A0A8H4PH77)
  (8S)-3',8-cyclo-7,8-dihydroguanosine 5'-triphosphate = cyclic pyranopterin phosphate + diphosphate [RHEA:49580]
  GTP + AH2 + S-adenosyl-L-methionine = (8S)-3',8-cyclo-7,8-dihydroguanosine 5'-triphosphate + 5'-deoxyadenosine + L-methionine + A + H(+) [RHEA:49576]
Other members. Genes: cnxG (FALBO_6509, A0A8H4LBJ5)
